A KEGG organism pathway
Organism: Weissella hellenica (Prokaryotes > Bacteria > Bacilli > Weissella)
Projected from a reference pathway through KEGG orthologs, so not all of it need apply to this organism.

## Genes
* EFA59_01875: tRNA-Met [K14230]
* EFA59_05430: tRNA-Met [K14230]
* EFA59_06665: tRNA-Met [K14230]
* EFA59_06675: tRNA-Met [K14230]
* EFA59_06680: tRNA-Met [K14230]
* dnaK (EFA59_03715): molecular chaperone DnaK [K04043]
* groL (EFA59_06895): chaperonin GroEL [K04077; EC 5.6.1.7]

The pathway described above: Integrated stress response (ISR) signaling pathway - Weissella hellenica
KEGG pathway whe04156
Class: Cellular Processes > Cell growth and death
